7,8-dihydroneopterin triphosphate biosynthesis in Paenibacillus donghaensis

Class: Cofactor biosynthesis. Proteins placed by automatic annotation (unreviewed entries).

Sub-pathway: 7,8-dihydroneopterin triphosphate from GTP
Step 1 of 1: GTP cyclohydrolase I (EC 3.5.4.16). Genes: folE (B9T62_35290, A0A2Z2KRS0)
  GTP + H2O = 7,8-dihydroneopterin 3'-triphosphate + formate + H(+) [RHEA:17473]
